UMP biosynthesis via de novo pathway in Trypanosoma conorhini

Class: Pyrimidine metabolism. Proteins placed by automatic annotation (unreviewed entries).

Sub-pathway: (S)-dihydroorotate from bicarbonate
Step 2 of 3: aspartate carbamoyltransferase (EC 2.1.3.2). Genes: Tco025E_04233 (A0A3R7PG46)
  carbamoyl phosphate + L-aspartate = N-carbamoyl-L-aspartate + phosphate + H(+) [RHEA:20013]

Sub-pathway: UMP from orotate
Step 2 of 2: orotidine-5'-phosphate decarboxylase (EC 4.1.1.23). Genes: Tco025E_04235 (A0A3R7NB03)
  orotidine 5'-phosphate + H(+) = UMP + CO2 [RHEA:11596]

Not placed at a step:
Member: dihydroorotate oxidase (fumarate) (EC 1.3.98.1). Genes: Tco025E_04232 (A0A422PP56)
  (S)-dihydroorotate + fumarate = orotate + succinate [RHEA:30059]
